A KEGG organism pathway
Organism: Proteus sp. CD3 (Prokaryotes > Bacteria > Enterobacteria > Proteus)
Genes are placed on KEGG's reference pathway by orthology. The organism may not use every step.

Reactions
- L-Tyrosine => L-Tyrosyl-tRNA(Tyr). ATP + L-Tyrosine + tRNA(Tyr) <=> AMP + Diphosphate + L-Tyrosyl-tRNA(Tyr) (R02918, EC 6.1.1.1). Catalysed by tyrosyl-tRNA synthetase: BTA34_06730.
- L-Alanine => L-Alanyl-tRNA. ATP + L-Alanine + tRNA(Ala) <=> AMP + Diphosphate + L-Alanyl-tRNA (R03038, EC 6.1.1.7). Catalysed by alanyl-tRNA synthetase: BTA34_03390.
- L-Arginine => L-Arginyl-tRNA(Arg). ATP + L-Arginine + tRNA(Arg) <=> AMP + Diphosphate + L-Arginyl-tRNA(Arg) (R03646, EC 6.1.1.19). Catalysed by arginyl-tRNA synthetase: BTA34_08415.
- L-Asparagine => L-Asparaginyl-tRNA(Asn). ATP + L-Asparagine + tRNA(Asn) <=> AMP + Diphosphate + L-Asparaginyl-tRNA(Asn) (R03648, EC 6.1.1.22). Catalysed by asparaginyl-tRNA synthetase: BTA34_04920.
- L-Cysteine => L-Cysteinyl-tRNA(Cys). ATP + L-Cysteine + tRNA(Cys) <=> AMP + Diphosphate + L-Cysteinyl-tRNA(Cys) (R03650, EC 6.1.1.16). Catalysed by cysteinyl-tRNA synthetase: BTA34_12690.
- L-Glutamine => Glutaminyl-tRNA. ATP + L-Glutamine + tRNA(Gln) <=> AMP + Diphosphate + Glutaminyl-tRNA (R03652, EC 6.1.1.18). Catalysed by glutaminyl-tRNA synthetase: BTA34_03875.
- Glycine => Glycyl-tRNA(Gly). ATP + Glycine + tRNA(Gly) <=> AMP + Diphosphate + Glycyl-tRNA(Gly) (R03654, EC 6.1.1.14). Catalysed by glycyl-tRNA synthetase alpha chain: BTA34_15575; glycyl-tRNA synthetase beta chain: BTA34_15580.
- L-Histidine => L-Histidyl-tRNA(His). ATP + L-Histidine + tRNA(His) <=> AMP + Diphosphate + L-Histidyl-tRNA(His) (R03655, EC 6.1.1.21). Catalysed by histidyl-tRNA synthetase: BTA34_10975.
- L-Isoleucine => L-Isoleucyl-tRNA(Ile). ATP + L-Isoleucine + tRNA(Ile) <=> AMP + Diphosphate + L-Isoleucyl-tRNA(Ile) (R03656, EC 6.1.1.5). Catalysed by isoleucyl-tRNA synthetase: BTA34_01755.
- L-Leucine => L-Leucyl-tRNA. ATP + L-Leucine + tRNA(Leu) <=> AMP + Diphosphate + L-Leucyl-tRNA (R03657, EC 6.1.1.4). Catalysed by leucyl-tRNA synthetase: BTA34_03735.
- L-Lysine => L-Lysyl-tRNA. ATP + L-Lysine + tRNA(Lys) <=> AMP + Diphosphate + L-Lysyl-tRNA (R03658, EC 6.1.1.6). Catalysed by lysyl-tRNA synthetase, class II: BTA34_11535.
- L-Methionine => L-Methionyl-tRNA. ATP + L-Methionine + tRNA(Met) <=> AMP + Diphosphate + L-Methionyl-tRNA (R03659, EC 6.1.1.10). Catalysed by methionyl-tRNA synthetase: metG (BTA34_04455).
- L-Methionyl-tRNA + 10-Formyltetrahydrofolate <=> Tetrahydrofolate + N-Formylmethionyl-tRNA (R03940, EC 2.1.2.9). Catalysed by methionyl-tRNA formyltransferase: BTA34_17655.
- L-Phenylalanine => L-Phenylalanyl-tRNA(Phe). ATP + L-Phenylalanine + tRNA(Phe) <=> AMP + Diphosphate + L-Phenylalanyl-tRNA(Phe) (R03660, EC 6.1.1.20). Catalysed by phenylalanyl-tRNA synthetase alpha chain: BTA34_06440; phenylalanyl-tRNA synthetase beta chain: BTA34_06445.
- L-Proline => L-Prolyl-tRNA(Pro). ATP + L-Proline + tRNA(Pro) <=> AMP + Diphosphate + L-Prolyl-tRNA(Pro) (R03661, EC 6.1.1.15). Catalysed by prolyl-tRNA synthetase: BTA34_13165.
- L-Serine => L-Seryl-tRNA(Ser). ATP + L-Serine + tRNA(Ser) <=> AMP + Diphosphate + L-Seryl-tRNA(Ser) (R03662, EC 6.1.1.11). Catalysed by seryl-tRNA synthetase: BTA34_04735.
- L-Threonine => L-Threonyl-tRNA(Thr). ATP + L-Threonine + tRNA(Thr) <=> AMP + Diphosphate + L-Threonyl-tRNA(Thr) (R03663, EC 6.1.1.3). Catalysed by threonyl-tRNA synthetase: BTA34_06420.
- L-Tryptophan => L-Tryptophanyl-tRNA(Trp). ATP + L-Tryptophan + tRNA(Trp) <=> AMP + Diphosphate + L-Tryptophanyl-tRNA(Trp) (R03664, EC 6.1.1.2). Catalysed by tryptophanyl-tRNA synthetase: BTA34_16485.
- L-Valine => L-Valyl-tRNA(Val). ATP + L-Valine + tRNA(Val) <=> AMP + Diphosphate + L-Valyl-tRNA(Val) (R03665, EC 6.1.1.9). Catalysed by valyl-tRNA synthetase: BTA34_00385.
- L-Aspartate => L-Aspartyl-tRNA(Asp). tRNA(Asp) + L-Aspartate + ATP <=> L-Aspartyl-tRNA(Asp) + Diphosphate + AMP (R05577, EC 6.1.1.12). Catalysed by aspartyl-tRNA synthetase: BTA34_08375.
- L-Glutamate => L-Glutamyl-tRNA(Glu). tRNA(Glu) + L-Glutamate + ATP <=> L-Glutamyl-tRNA(Glu) + Diphosphate + AMP (R05578, EC 6.1.1.17). Catalysed by glutamyl-tRNA synthetase: BTA34_10830.
- L-Serine => L-Seryl-tRNA(Sec). ATP + L-Serine + tRNA(Sec) <=> AMP + Diphosphate + L-Seryl-tRNA(Sec) (R08218, EC 6.1.1.11). Catalysed by seryl-tRNA synthetase: BTA34_04735.
- L-Seryl-tRNA(Sec) => L-Selenocysteinyl-tRNA(Sec). L-Seryl-tRNA(Sec) + Selenophosphoric acid <=> L-Selenocysteinyl-tRNA(Sec) + Orthophosphate (R08219, EC 2.9.1.1). Catalysed by L-seryl-tRNA(Ser) seleniumtransferase: BTA34_16735.

Other genes on the map
- BTA34_03530: tRNA-Ala [K14218]
- BTA34_10835: tRNA-Ala [K14218]
- BTA34_10840: tRNA-Ala [K14218]
- BTA34_15130: tRNA-Ala [K14218]
- BTA34_16530: tRNA-Ala [K14218]
- BTA34_03405: tRNA-Arg [K14219]
- BTA34_03410: tRNA-Arg [K14219]
- BTA34_03415: tRNA-Arg [K14219]
- BTA34_03420: tRNA-Arg [K14219]
- BTA34_10750: tRNA-Arg [K14219]
- BTA34_12665: tRNA-Arg [K14219]
- BTA34_17865: tRNA-Arg [K14219]
- BTA34_09995: tRNA-Asn [K14220]
- BTA34_10010: tRNA-Asn [K14220]
- BTA34_10015: tRNA-Asn [K14220]
- BTA34_10020: tRNA-Asn [K14220]
- BTA34_02850: tRNA-Asp [K14221]
- BTA34_13110: tRNA-Asp [K14221]
- BTA34_17715: tRNA-Asp [K14221]
- BTA34_09115: tRNA-Cys [K14222]
- BTA34_03825: tRNA-Gln [K14223]
- BTA34_03835: tRNA-Gln [K14223]
- BTA34_03840: tRNA-Gln [K14223]
- BTA34_00765: tRNA-Glu [K14224]
- BTA34_13125: tRNA-Glu [K14224]
- BTA34_17415: tRNA-Glu [K14224]
- BTA34_17700: tRNA-Glu [K14224]
- BTA34_09120: tRNA-Gly [K14225]
- BTA34_11530: tRNA-Gly [K14225]
- BTA34_17465: tRNA-Gly [K14225]
- BTA34_18030: tRNA-Gly [K14225]
- BTA34_18035: tRNA-Gly [K14225]
- BTA34_18040: tRNA-Gly [K14225]
- BTA34_17870: tRNA-His [K14226]
- BTA34_03525: tRNA-Ile [K14227]
- BTA34_15135: tRNA-Ile [K14227]
- BTA34_16535: tRNA-Ile [K14227]
- BTA34_00185: tRNA-Leu [K14228]
- BTA34_00415: tRNA-Leu [K14228]
- BTA34_03820: tRNA-Leu [K14228]
- BTA34_03845: tRNA-Leu [K14228]
- BTA34_09100: tRNA-Leu [K14228]
- BTA34_09105: tRNA-Leu [K14228]
- BTA34_09110: tRNA-Leu [K14228]
- BTA34_14115: tRNA-Leu [K14228]
- BTA34_14120: tRNA-Leu [K14228]
- BTA34_17875: tRNA-Leu [K14228]
- BTA34_04110: tRNA-Lys [K14229]
- BTA34_04115: tRNA-Lys [K14229]
- BTA34_09650: tRNA-Lys [K14229]
- BTA34_10800: tRNA-Lys [K14229]
- BTA34_10805: tRNA-Lys [K14229]
- BTA34_10810: tRNA-Lys [K14229]
- BTA34_00190: tRNA-Met [K14230]
- BTA34_03830: tRNA-Met [K14230]
- BTA34_03850: tRNA-Met [K14230]
- BTA34_13375: tRNA-Met [K14230]
- BTA34_13380: tRNA-Met [K14230]
- BTA34_13385: tRNA-Met [K14230]
- BTA34_13690: tRNA-Met [K14230]
- BTA34_03135: tRNA-Phe [K14231]
- BTA34_14365: tRNA-Phe [K14231]
- BTA34_05200: tRNA-Pro [K14232]
- BTA34_15545: tRNA-Pro [K14232]
- BTA34_17880: tRNA-Pro [K14232]
- BTA34_03400: tRNA-Ser [K14233]
- BTA34_05060: tRNA-Ser [K14233]
- BTA34_08470: tRNA-Ser [K14233]
- BTA34_10290: tRNA-Ser [K14233]
- BTA34_10300: tRNA-Ser [K14233]
- BTA34_10285: tRNA-Thr [K14234]
- BTA34_10295: tRNA-Thr [K14234]
- BTA34_17430: tRNA-Thr [K14234]
- BTA34_17455: tRNA-Thr [K14234]
- BTA34_17470: tRNA-Thr [K14234]
- BTA34_17720: tRNA-Trp [K14235]
- BTA34_08955: tRNA-Tyr [K14236]
- BTA34_17460: tRNA-Tyr [K14236]
- BTA34_06640: tRNA-Val [K14237]
- BTA34_06645: tRNA-Val [K14237]
- BTA34_10795: tRNA-Val [K14237]
- BTA34_10815: tRNA-Val [K14237]
- BTA34_10820: tRNA-Val [K14237]
- BTA34_10825: tRNA-Val [K14237]
- BTA34_16360: tRNA-Sec [K14238]

The pathway described above: Aminoacyl-tRNA biosynthesis - Proteus sp. CD3
KEGG pathway prot00970
Class: Genetic Information Processing > Translation
